Organism: Catenulispora acidiphila DSM 44928, genome GCF_000024025.1 (Actinomycetota); 9 of 11 orthologous groups of one pathway present.

- Cdd, Cytidine deaminase (COG0295; EC 3.5.4.5): CACI_RS03880 (WP_012785016.1, 137 aa)
- SsnA, Cytosine deaminase (COG0402; EC 3.5.4.1): CACI_RS01250 (WP_012784499.1, 477 aa), CACI_RS23425 (WP_015793324.1, 455 aa), CACI_RS39805 (WP_015796604.1, 428 aa), CACI_RS42950 (WP_015797237.1, 428 aa)
- Upp, Uracil phosphoribosyltransferase (COG0035; EC 2.4.2.9): CACI_RS42320 (WP_041543929.1, 214 aa)
- PyrR, Uracil phosphoribosyltransferase (COG2065; EC 2.4.2.9): CACI_RS11955 (WP_012786611.1, 189 aa)
- Udk, Uridine kinase (COG0572; EC 2.7.1.48): CACI_RS32425 (WP_223297308.1, 235 aa)
- DeoA, Thymidine phosphorylase (COG0213; EC 2.4.2.4): CACI_RS03885 (WP_012785017.1, 429 aa)
- NrdB, Ribonucleotide reductase beta subunit (COG0208; EC 1.17.4.1): CACI_RS02645 (WP_012784775.1, 353 aa), CACI_RS06970 (WP_012785616.1, 369 aa), CACI_RS10165 (WP_012786254.1, 331 aa)
- NrdA, Ribonucleotide reductase alpha subunit (COG0209; EC 1.17.4.1): CACI_RS09050 (WP_012786032.1, 994 aa), CACI_RS10170 (WP_012786255.1, 841 aa)
- Tdk, Thymidine kinase (COG1435; EC 2.7.1.21): CACI_RS01165 (WP_012784482.1, 215 aa)
Not found in this genome: Udp (COG2820), URH1 (COG1957)

Pathway or system: Pyrimidine salvage.
